L-valine biosynthesis in Paracoccus gahaiensis

Class: Amino-acid biosynthesis. Proteins placed by automatic annotation (unreviewed entries).

Sub-pathway: L-valine from pyruvate
Step 1 of 4: acetolactate synthase (EC 2.2.1.6). Genes: ilvN (FA743_12475, A0A4U0R7H4), FA743_12470 (A0A4U0R9J6)
  2 pyruvate + H(+) = (2S)-2-acetolactate + CO2 [RHEA:25249]
Step 2 of 4: ketol-acid reductoisomerase (NADP(+)) (EC 1.1.1.86); ketol-acid reductoisomerase [NAD(P)(+)] (EC 1.1.1.383). Genes: ilvC (FA743_04135, A0A4U0RFE1)
  (2R)-2,3-dihydroxy-3-methylbutanoate + NADP(+) = (2S)-2-acetolactate + NADPH + H(+) [RHEA:22068]
  (2R,3R)-2,3-dihydroxy-3-methylpentanoate + NADP(+) = (S)-2-ethyl-2-hydroxy-3-oxobutanoate + NADPH + H(+) [RHEA:13493]
Step 3 of 4: dihydroxy-acid dehydratase (EC 4.2.1.9). Genes: ilvD (FA743_04120, A0A4U0RDI2)
  (2R,3R)-2,3-dihydroxy-3-methylpentanoate = (S)-3-methyl-2-oxopentanoate + H2O [RHEA:27694]
  (2R)-2,3-dihydroxy-3-methylbutanoate = 3-methyl-2-oxobutanoate + H2O [RHEA:24809]
Step 4 of 4: branched-chain-amino-acid transaminase (EC 2.6.1.42). Genes: ilvE (FA743_03680, A0A4U0RD87)
  L-valine + 2-oxoglutarate = 3-methyl-2-oxobutanoate + L-glutamate [RHEA:24813]
  L-leucine + 2-oxoglutarate = 4-methyl-2-oxopentanoate + L-glutamate [RHEA:18321]
  L-isoleucine + 2-oxoglutarate = (S)-3-methyl-2-oxopentanoate + L-glutamate [RHEA:24801]
